Benzoate degradation - Kaistella jeonii
KEGG pathway cjg00362
Organism: Kaistella jeonii (Prokaryotes > Bacteria > Bacteroidota > Kaistella)
Projected from a reference pathway through KEGG orthologs, so not all of it need apply to this organism.
Class: Metabolism > Xenobiotics biodegradation and metabolism

Reactions:
3-Oxoadipyl-CoA => Succinyl-CoA + Acetyl-CoA. Succinyl-CoA + Acetyl-CoA <=> CoA + 3-Oxoadipyl-CoA (R00829, EC 2.3.1.16, 2.3.1.174). Catalysed by acetyl-CoA acyltransferase: thlA_1 (NCTC13459_00356); 3-oxoadipyl-CoA thiolase: pcaF (NCTC13459_00984).
3-Hydroxypimeloyl-CoA => 3-Oxopimeloyl-CoA. 3-Hydroxypimeloyl-CoA + NAD+ <=> 3-Oxopimeloyl-CoA + NADH + H+ (R05305, EC 1.1.1.35). Catalysed by 3-hydroxyacyl-CoA dehydrogenase: NCTC13459_00357.
3-Oxopimeloyl-CoA => Glutaryl-CoA. 3-Oxopimeloyl-CoA + CoA <=> Glutaryl-CoA + Acetyl-CoA (R05586, EC 2.3.1.16). Catalysed by acetyl-CoA acyltransferase: thlA_1.
Glutaryl-CoA => Crotonoyl-CoA. Glutaryl-CoA + Electron-transferring flavoprotein <=> Crotonoyl-CoA + Reduced electron-transferring flavoprotein + CO2 (R02488, EC 1.3.8.6). Catalysed by glutaryl-CoA dehydrogenase: NCTC13459_00641.
(S)-3-Hydroxybutanoyl-CoA => Acetoacetyl-CoA. (S)-3-Hydroxybutanoyl-CoA + NADP+ <=> Acetoacetyl-CoA + NADPH + H+ (R01976, EC 1.1.1.157). Catalysed by 3-hydroxybutyryl-CoA dehydrogenase: paaH_1 (NCTC13459_00313), paaH_2 (NCTC13459_01537).
Acetoacetyl-CoA => Acetyl-CoA. 2 Acetyl-CoA <=> CoA + Acetoacetyl-CoA (R00238, EC 2.3.1.16, 2.3.1.9). Catalysed by acetyl-CoA C-acetyltransferase: thlA_2 (NCTC13459_00378); acetyl-CoA acyltransferase: thlA_1.
Benzoate => (1R,6S)-1,6-Dihydroxycyclohexa-2,4-diene-1-carboxylate. Benzoate + NADH + H+ + Oxygen <=> (1R,6S)-1,6-Dihydroxycyclohexa-2,4-diene-1-carboxylate + NAD+ (R05621, EC 1.14.12.10). Catalysed by benzoate/toluate 1,2-dioxygenase reductase component: benC (NCTC13459_01262).
Benzoate => (1R,6S)-1,6-Dihydroxycyclohexa-2,4-diene-1-carboxylate. Benzoate + NADPH + H+ + Oxygen <=> (1R,6S)-1,6-Dihydroxycyclohexa-2,4-diene-1-carboxylate + NADP+ (R05622, EC 1.14.12.10). Catalysed by benzoate/toluate 1,2-dioxygenase reductase component: benC.
